L-arginine biosynthesis in Rathayibacter tanaceti

Class: Amino-acid biosynthesis. Proteins placed by automatic annotation (unreviewed entries).

Sub-pathway: N(2)-acetyl-L-ornithine from L-glutamate
Step 1 of 4: amino-acid N-acetyltransferase (EC 2.3.1.1); glutamate N-acetyltransferase (EC 2.3.1.35). Genes: argJ_2 (ACH61_00217, A0A166DA12)
  L-glutamate + acetyl-CoA = N-acetyl-L-glutamate + CoA + H(+) [RHEA:24292]
  N(2)-acetyl-L-ornithine + L-glutamate = N-acetyl-L-glutamate + L-ornithine [RHEA:15349]
Step 2 of 4: acetylglutamate kinase (EC 2.7.2.8). Genes: argB (ACH61_00215, A0A166ILP4)
  N-acetyl-L-glutamate + ATP = N-acetyl-L-glutamyl 5-phosphate + ADP [RHEA:14629]
Step 3 of 4: N-acetyl-gamma-glutamyl-phosphate reductase (EC 1.2.1.38). Genes: argC (ACH61_00218, A0A162GU01)
  N-acetyl-L-glutamate 5-semialdehyde + phosphate + NADP(+) = N-acetyl-L-glutamyl 5-phosphate + NADPH + H(+) [RHEA:21588]
Step 4 of 4: acetylornithine transaminase (EC 2.6.1.11). Genes: argD (ACH61_00214, A0A166ILM7)
  N(2)-acetyl-L-ornithine + 2-oxoglutarate = N-acetyl-L-glutamate 5-semialdehyde + L-glutamate [RHEA:18049]

Sub-pathway: carbamoyl phosphate from bicarbonate
Step 1 of 1: carbamoyl-phosphate synthase (glutamine-hydrolyzing) (EC 6.3.5.5). Genes: carA (ACH61_01463, A0A166HZY8)
  hydrogencarbonate + L-glutamine + 2 ATP + H2O = carbamoyl phosphate + L-glutamate + 2 ADP + phosphate + 2 H(+) [RHEA:18633]
  L-glutamine + H2O = L-glutamate + NH4(+) [RHEA:15889]
Step 1 of 1: carbamoyl-phosphate synthase (glutamine-hydrolyzing) (EC 6.3.5.5); carbamoyl-phosphate synthase (ammonia) (EC 6.3.4.16). Genes: carB (ACH61_01464, A0A166HZZ9)
  hydrogencarbonate + L-glutamine + 2 ATP + H2O = carbamoyl phosphate + L-glutamate + 2 ADP + phosphate + 2 H(+) [RHEA:18633]
  hydrogencarbonate + NH4(+) + 2 ATP = carbamoyl phosphate + 2 ADP + phosphate + 2 H(+) [RHEA:18029]

Sub-pathway: L-arginine from L-ornithine and carbamoyl phosphate
Step 3 of 3: argininosuccinate lyase (EC 4.3.2.1). Genes: argH (ACH61_00212, A0A166ILK8)
  2-(N(omega)-L-arginino)succinate = fumarate + L-arginine [RHEA:24020]

Not placed at a step:
Other members. Genes: argG_2 (ACH61_02113, A0A166HKC4)
